A KEGG organism pathway
Organism: Marinomonas mediterranea (Prokaryotes > Bacteria > other Gammaproteobacteria > Marinomonas)
Projected from a reference pathway through KEGG orthologs, so not all of it need apply to this organism.
Only part of this genome's gene assignments is listed here.

Genes:
* ffs (Marme_R0046): signal recognition particle 4.5S RNA [K01983]
* Marme_2515: Protein translocase subunit secA [K03070; EC 7.4.2.8]
* Marme_3549: Protein-export protein secB [K03071]
* Marme_0225: preprotein translocase, SecE subunit [K03073]
* Marme_0976: preprotein translocase, SecG subunit [K03075]
* Marme_0258: preprotein translocase, SecY subunit [K03076]
* Marme_0685: signal recognition particle protein [K03106; EC 3.6.5.4]
* Marme_4025: signal recognition particle-docking protein FtsY [K03110]
* Marme_1552: preprotein translocase, YajC subunit [K03210]
* Marme_4226: Membrane protein oxaA [K03217]

Name of this pathway: Protein export - Marinomonas mediterranea
KEGG pathway mme03060
Class: Genetic Information Processing > Folding, sorting and degradation

The protein export is the active transport of proteins from the cytoplasm to the exterior of the cell, or to the periplasmic compartment in Gram-negative bacteria. The sec dependent pathway is the general protein export system that transports newly synthesized proteins into or across the cell membrane. The translocation channel is formed from a conserved trimeric membrane protein complex, called the Sec61/SecY complex. The twin-arginine translocation (Tat) pathway is another protein transport system that transports folded proteins in bacteria, archaea, and chloroplasts. Many Tat systems comprise three functionally different membrane proteins, TatA, TatB, and TatC, but TatA and TatE seem to have overlapping functions, with TatA having by far the more important role.
